319942.14 (emmamglass/ProbioticsAndWomensHealth), a genome-scale metabolic model of Staphylococcus croceilyticus: subsystems with one or two reactions
The model file names no subsystems; reactions are grouped by the subsystem or pathway that their identifiers have in BiGG, VMH, KEGG or MetaCyc, so a group may be only a fragment of its pathway.
Identifiers like shh:ShL2_01793 are KEGG genes, often of other species, which seem to stand in for this genome's matching genes.

- (R)-Lipoic acid + ATP -> PPi + Lipoyl-AMP in the cytosol. ATP:lipoate adenylyltransferase (EC 2.7.7.63), encoded by shh:ShL2_01793 or shh:ShL2_00179 or chy:CHY_0495 or elm:ELI_1701.
- Lipoyl-AMP + Apoprotein <-> AMP + Protein N6-(lipoyl)lysine + 2 H+ in the cytosol. rxn07585 (EC 2.7.7.63), encoded by shh:ShL2_01793 or shh:ShL2_00179 or chy:CHY_0495 or elm:ELI_1701.
Subsystem: Lipoic acid metabolism

- 2-Oxepanone + H2O -> 6-Hydroxyhexanoate + H+ in the cytosol. epsilon-Caprolactone lactonohydrolase (EC 3.1.1.-, 3.1.1.17), encoded by lmoi:VV02_16325 or lyg:C1N55_02070 or sez:Sez_0446 or seq:SZO_15360 or lmoi:VV02_08280.
Subsystem: Caprolactam degradation

- 3-Oxostearoyl-CoA + NADPH + H+ <-> 3-Hydroxystearoyl-CoA + NADP in the cytosol. rxn07573 (EC 1.1.1.-), encoded by pce:PECL_108 or sha:SH0230 or sha:SH1633 or rud:TH61_11885 or bsm:BSM4216_1545 or smr:Smar_0677 or shom:EGX58_05775 or sha:SH1683.
Subsystem: Biosynthesis of unsaturated fatty acids

- dTDP-3-amino-3,6-dideoxy-D-glucose + 2 S-Adenosyl-L-methionine -> dTDP-D-mycaminose + 2 S-Adenosyl-homocysteine + 2 H+ in the cytosol. S-Adenosyl-L-Methionine:Dtdp-3-Amino-3,6-Dideoxy-Alpha-D-Glucopyranose 3-N,N-Dimethyltransferase (EC 2.1.1.235), encoded by ag:CAA57473.
Subsystem: Polyketide sugar unit biosynthesis

- D-fructose-6-phosphate + Glyceraldehyde3-phosphate <-> D-Xylulose5-phosphate + D-Erythrose4-phosphate in the cytosol. Transketolase, Putative (EC 2.2.1.1), encoded by apv:Apar_0129 or shh:ShL2_01442.
- D-Erythrose4-phosphate + Glycerone-phosphate <-> Sedoheptulose 1,7-bisphosphate in the cytosol. Sedoheptulose 1,7-Bisphosphate D-Glyceraldehyde-3-Phosphate-Lyase (EC 4.1.2.-, 4.1.2.13), encoded by sha:SH0910 or shom:EGX58_05920.
Subsystem: Carbon fixation in photosynthetic organisms

- Inositol 1-phosphate + H2O -> L-Inositol + Phosphate in the cytosol. 1D-myo-Inositol 1-phosphate phosphohydrolase (EC 3.1.3.25), encoded by sha:SH0746 or sha:SH1845 or sha:SH2640 or shom:EGX58_01160.
- Inositol 4-phosphate + H2O -> Phosphate + L-Inositol in the cytosol. 1D-myo-Inositol 4-phosphate phosphohydrolase (EC 3.1.3.25), encoded by sha:SH0746 or sha:SH1845 or sha:SH2640 or shom:EGX58_01160.
Subsystem: Inositol phosphate metabolism

- 2 Farnesyldiphosphate -> PPi + H+ + Presqualene diphosphate in the cytosol. Farnesyl-diphosphate:farnesyl-diphosphate farnesyltransferase (EC 2.5.1.-, 2.5.1.103, 2.5.1.21), encoded by sha:SH0490.
Subsystem: Steroid biosynthesis

- ATP + CoA + Propionate -> PPi + AMP + H+ + Propionyl-CoA in the cytosol. Propionate--Coa Ligase (EC 6.2.1.1, 6.2.1.17), encoded by sha:SH0436 or lok:Loa_02491 or shh:ShL2_01077.
Subsystem: beta-alanine biosynthesis II

- Demethylphosphinothricin + Acetyl-CoA <-> N-Adpt + CoA + H+ in the cytosol. acetyl-CoA:demethylphosphinothricin N-acetyltransferase (EC 2.3.1.-, 2.3.1.183), encoded by sma:SAVERM_3695.
Subsystem: Phosphonate and phosphinate metabolism

- ATP + Dephospho-CoA <-> 2'-(5''-triphosphoribosyl)-3'-dephospho-CoA + Adenine in the cytosol. Atp:3'-Dephospho-Coa 5-Triphosphoribosyltransferase (EC 2.4.2.52, 2.7.8.25), encoded by auh:AWM75_07060.
Subsystem: citrate lyase activation

- NAD + CoA + Pyruvate <-> NADH + CO2 + Acetyl-CoA in the cytosol. Pyruvate Dehydrogenase (EC 1.2.1.-, 1.2.1.M10, 1.2.4.1), encoded by sha:SH1397 or shom:EGX58_10405 or sha:SH1857 or sha:SH1858 or sha:SH1856 or sha:SH0227 or sha:SH1859.
Subsystem: pyruvate fermentation to acetate and lactate I

- NAD + CoA + 2-Oxoglutarate <-> NADH + CO2 + Succinyl-CoA in the cytosol. 2-Oxoglutarate dehydrogenase complex (EC 1.2.1.M9, 1.2.4.2, 1.8.1.4), encoded by sha:SH1397 or shom:EGX58_10405 or sha:SH1492 or sha:SH1856 or sha:SH0227 or shom:EGX58_10835.
Subsystem: superpathway of cytosolic glycolysis (plants), pyruvate dehydrogenase and TCA cycle

- Molybdopterin + ATP <-> 5'-O-{[({[(5aR,8R,9aR)-2-amino-4-oxo-6-sulfanyl-7-sulfido-3,5,5a,8,9a,10-hexahydro-4H-pyrano[3,2-g]pteridin-8-yl]methoxy}phosphinato)oxy]phosphinato}adenosine + PPi in the cytosol. ATP:molybdopterin adenylyltransferase (EC 2.7.7.75), encoded by sha:SH0777.
- Molybdate + 5'-O-{[({[(5aR,8R,9aR)-2-amino-4-oxo-6-sulfanyl-7-sulfido-3,5,5a,8,9a,10-hexahydro-4H-pyrano[3,2-g]pteridin-8-yl]methoxy}phosphinato)oxy]phosphinato}adenosine + H+ <-> Mo-molybdopterin + H2O + AMP in the cytosol. Adenylyl-Molybdopterin:Molybdate Molybdate Transferase (Amp-Forming) (EC 2.10.1.1), encoded by aai:AARI_04680 or iva:Isova_2221 or sha:SH0779.
Subsystem: molybdenum cofactor biosynthesis

- UDP-N-acetylglucosamine + Undecaprenylphosphate <-> Undecaprenyl diphospho N-acetyl-glucosamine + UMP in the cytosol. Udp-N-Acetyl-D-Glucosamine:Undecaprenyl-Phosphate N-Acetyl-D-Glucosamine Phosphotransferase (EC 2.7.8.33), encoded by sha:SH2144.
Subsystem: enterobacterial common antigen biosynthesis

- UDP-2,3-bis(3-hydroxytetradecanoyl)glucosamine + Lipid X <-> Lipid A disaccharide + UDP in the cytosol. Udp-2,3-Bis(3-Hydroxytetradecanoyl)Glucosamine:2,3-Bis-(3-Hydroxytetradecanoyl)-Alpha-D-Glucosaminyl-1-Phosphate 2,3-Bis(3-Hydroxytetradecanoyl)-Glucosaminyltransferase (EC 2.4.1.182), encoded by bacc:BRDCF_p905.
- KDO + CTP -> CMP-KDO + PPi + H+ in the cytosol. CTP:3-deoxy-D-manno-octulosonate cytidylyltransferase (EC 2.7.7.38), encoded by lyj:FKV23_08795.
Subsystem: Lipopolysaccharide biosynthesis

- 5-Hydroxyferuloyl-CoA + S-Adenosyl-L-methionine <-> Sinapoyl-CoA + S-Adenosyl-homocysteine + H+ in the cytosol. S-Adenosyl-L-Methionine:Caffeoyl-Coa 3-O-Methyltransferase (EC 2.1.1.104), encoded by bce:BC4378.
- beta-D-Glucosyl-2-coumarinate + H2O <-> 2-Coumarinate + beta-D-Glucose in the cytosol. Beta-D-Glucosyl-2-Coumarinate Glucohydrolase (EC 3.2.1.21), encoded by mfol:DXT68_14260.
Subsystem: Phenylpropanoid biosynthesis

- (S)-Hemiketal -> (S)-4-(3'-acetyl-5'-hydroxy-4'-oxo-1',4'-dihydronapthalen-2'-yl)-3-hydroxybutanoate in the cytosol. R09307, encoded by stre:GZL_08371.
- (S)-Hemiketal -> (S)-DNPA + H2O in the cytosol. R09308 (EC 4.2.1.-), encoded by stre:GZL_08371.
Subsystem: Biosynthesis of type II polyketide products

- NADP + Propionyl-CoA <-> Acrylyl-CoA + NADPH + H+ in the cytosol. Propanoyl-Coa:Nadp+ 2-Oxidoreductase, Nucleus (EC 1.3.1.-, 1.3.1.84), encoded by sha:SH0683.
Subsystem: Carbon fixation pathways in prokaryotes

- O-Acetyl-L-serine + Selenide <-> Selenocysteine + Acetate in the cytosol. O3-Acetyl-L-serine acetate-lyase (adding hydrogen sulfide) (EC 2.5.1.47), encoded by sha:SH2497 or cbb:CLD_0028.
Subsystem: superpathway of seleno-compound metabolism

- SALC + NADH + O2 + 2 H+ -> H2O + NAD + CO2 + Catechol in the cytosol. Salicylate Nadh Oxygen Oxidoreductase 1 Hydroxylating Decarboxylating (EC 1.14.13.1), encoded by aca:ACP_1941.
Subsystem: Dioxin degradation

- 1-Hydroxy-2-naphthoate + NADH + O2 + 2 H+ -> 1,2-Naphthalenediol + H2O + NAD + CO2 in the cytosol. 1-Hydroxy-2-Naphthoate,Nadh:Oxygen Oxidoreductase (2-Hydroxylating, Decarboxylating) (EC 1.14.13.1, 1.14.13.135), encoded by aca:ACP_1941.
Subsystem: Polycyclic aromatic hydrocarbon degradation

- 3-Hydroxybutanoyl-CoA <-> H2O + Crotonyl-CoA in the cytosol. Atech2 (EC 4.2.1.119, 4.2.1.17, 4.2.1.55), encoded by dex:HWD60_13890.
Subsystem: unsaturated, even numbered fatty acid beta-oxidation

- Glycerone + Phosphoenolpyruvate -> Pyruvate + Glycerone-phosphate in the cytosol. Phosphoenolpyruvate:glycerone phosphotransferase (EC 2.7.1.121), encoded by sha:SH2242 or cai:Caci_1098 or shom:EGX58_02985.
Subsystem: glycerol degradation V

- Itaconate + ATP + CoA <-> Itaconyl-CoA + ADP + Phosphate in the cytosol. Itaconate--CoA ligase (ADP-forming) (EC 6.2.1.5), encoded by sln:SLUG_16530 or sha:SH1667.
Subsystem: C5-Branched dibasic acid metabolism

- Glu-tRNA(Gln) + H2O + ATP + L-Glutamine <-> Gln-tRNA(Gln) + ADP + Phosphate + L-Glutamate + H+ in the cytosol. Glu-Trna(Gln):L-Glutamine Amido-Ligase(Adp-Forming) (EC 6.3.5.7), encoded by shom:EGX58_08625 or shom:EGX58_08635 or sha:SH1052.
- Asn-tRNA(Asn) + ADP + Phosphate + L-Glutamate + 2 H+ <-> Asp-tRNA(Asn) + H2O + ATP + L-Glutamine in the cytosol. Asp-tRNA(Asn):L-glutamine amido-ligase (ADP-forming) (EC 6.3.5.6), encoded by shom:EGX58_08625 or shom:EGX58_08635 or sha:SH1052.
Subsystem: Aminoacyl-tRNA biosynthesis

- Acrylamide + H2O -> Acrylate + NH3 in the cytosol. Acrylamidase (EC 3.5.1.4), encoded by lagg:B0E33_10030 or vei:Veis_0353.
- 3-Vinylcatechol + O2 -> 2-Hydroxy-6-oxoocta-2,4,7-trienoate + H+ in the cytosol. rxn03704 (EC 1.13.11.2), encoded by shh:ShL2_00444.
Subsystem: Styrene degradation

- H2O + Acetyl-CoA + Acetoacetyl-CoA -> HMG-CoA + CoA + H+ in the cytosol. Hydroxymethylglutaryl Coa Synthase, Mitochondrial (EC 2.3.3.10, 4.1.3.5), encoded by sha:SH0508.
Subsystem: Synthesis and degradation of ketone bodies

- NADPH + FMN + H+ <-> NADP + FMNH2 in the cytosol. FMN reductase (EC 1.5.1.-, 1.5.1.29, 1.5.1.38), encoded by ava:Ava_2443 or sha:SH2590.
Subsystem: Butirosin and neomycin biosynthesis

- Plasmenylethanolamine + H2O <-> 2-Acyl-1-(1-alkenyl)-sn-glycero-3-phosphate + H+ + Aminoethanol in the cytosol. R07385 (EC 3.1.4.4), encoded by fsi:Flexsi_0525.
Subsystem: Ether lipid metabolism

- 3,4-Dihydroxymandelaldehyde + NADH + H+ <-> 3,4-Dihydroxyphenylethyleneglycol + NAD in the cytosol. 3,4-Dihydroxyphenylglycolaldehyde Reductase (EC 1.1.1.1), encoded by ene:ENT_01630 or reh:H16_B1699 or slg:SLGD_02225.
- 3-Fumarylpyruvate + H2O -> Pyruvate + H+ + Fumarate in the cytosol. 3-Fumarylpyruvate Fumarylhydrolase (EC 3.7.1.-, 3.7.1.20, 3.7.1.5), encoded by gsr:GS3922_09205.
Subsystem: Tyrosine metabolism

- Retinol + NAD <-> Retinal + NADH + H+ in the cytosol. Retinol Dehydrogenase (EC 1.1.1.1, 1.1.1.105), encoded by ene:ENT_01630 or reh:H16_B1699 or slg:SLGD_02225.
Subsystem: Retinol metabolism

- H2O + Chloroacetic acid <-> H+ + Cl- + Glycolate in the cytosol. Chloroacetic acid halidohydrolase (EC 3.8.1.2, 3.8.1.3), encoded by lfu:HR49_09695 or tba:TERMP_01225 or mpz:Marpi_2116.
- 4-Chlorocatechol + O2 -> 5-Chloro-2-hydroxymuconic semialdehyde + H+ in the cytosol. rxn03706 (EC 1.13.11.2), encoded by shh:ShL2_00444.
Subsystem: Chlorocyclohexane and chlorobenzene degradation

- Luteolin 7-O-[beta-D-glucuronosyl-(1->2)-beta-D-glucuronide]-4'-O-beta-D- glucuronide + H2O <-> Luteolin 7-O-beta-D-diglucuronide + beta-D-Glucuronic acid in the cytosol. beta-D-glucuronoside glucuronosohydrolase (EC 3.2.1.31), encoded by sha:SH2645.
Subsystem: Flavone and flavonol biosynthesis

- Aminofructose 6-phosphate + ribose-5-phosphate <-> Iminoerythrose 4-phosphate + Sedoheptulose7-phosphate in the cytosol. 1-deoxy-1-imino-D-erythrose 4-phosphate synthase (EC 2.2.1.1), encoded by apv:Apar_0129 or shh:ShL2_01442.
Subsystem: Biosynthesis of ansamycins

- Sphinganine + NADP <-> 3-Dehydrosphinganine + NADPH + H+ in the cytosol. Sphinganine Nadp 3 Oxidoreductase (EC 1.1.1.102), encoded by abai:IMCC26256_11876.
- Sulfatide + H2O <-> Cerebroside + Sulfate + H+ in the cytosol. Sulfatide sulfohydrolase (EC 3.1.6.1, 3.1.6.8), encoded by vir:X953_15095.
Subsystem: Sphingolipid metabolism

- 15(S)-HPETE + 2 GSH -> 15(S)-HETE + H2O + Oxidized glutathione in the cytosol. Glutathione: 15-HPETE oxidoreductase (EC 1.11.1.9), encoded by shh:ShL2_01538.
- 5(S)-HPETE + 2 GSH -> 5-HETE + H2O + Oxidized glutathione in the cytosol. Glutathione: 5-HPETE oxidoreductase (EC 1.11.1.9), encoded by shh:ShL2_01538.
Subsystem: Arachidonic acid metabolism

- Estrone 3-sulfate + H2O -> Estrone + Sulfate + H+ in the cytosol. Estrone 3-sulfate sulfohydrolase (EC 3.1.6.1, 3.1.6.2), encoded by vir:X953_15095.
Subsystem: Steroid hormone biosynthesis

- H2O + Trehalose 6-phosphate <-> beta-D-Glucose + beta-D-Glucose 6-phosphate in the cytosol. R06113 (EC 3.2.1.122, 3.2.1.93), encoded by sha:SH2537.
Subsystem: trehalose degradation I (low osmolarity)

- NH3 + Toxopyrimidine -> (4-amino-2-methylpyrimidin-5-yl)methanaminium + H2O + H+ in the cytosol. 4-amino-5-aminomethyl-2-methylpyrimidine aminohydrolase (EC 3.5.99.2), encoded by sha:SH0940.
Subsystem: base-degraded thiamine salvage

- Nitrite [extracellular] + Nitrate [extracellular] <-> Nitrite [cytosol] + Nitrate [cytosol]. Trans-Rxn0-239.Cp, no gene assigned.
Subsystem: nitrate reduction I (denitrification)

- Isopentenyldiphosphate + Farnesyldiphosphate -> trans,trans,cis-Geranylgeranyl diphosphate + PPi + H+ in the cytosol. Farnesyl Diphosphate:Isopentenyl Diphosphate Farnesyl Cistransferase (EC 2.5.1.-), no gene assigned.
Subsystem: rubber biosynthesis

- 2 Fe2+ [extracellular] <-> 2 Fe2+ [cytosol]. RXN-9458.ce, no gene assigned.
Subsystem: iron reduction and absorption

- Undecaprenyl diphospho N-acetyl-glucosamine + UDP-N-acetyl-D-mannosamine <-> N-Acetyl-beta-D-mannosaminyl-1,4-N-acetyl-D- glucosaminyldiphosphoundecaprenol + UDP in the cytosol. Udp-N-Acetyl-D-Mannosamine:N-Acetyl-Beta-D-Glucosaminyldiphosphoundecaprenol Beta-1,4-N-Acetylmannosaminyltransferase (EC 2.4.1.187), no gene assigned.
Subsystem: poly(ribitol phosphate) wall teichoic acid biosynthesis I (B. subtilis)

- ATP + NH3 + L-Aspartate -> PPi + AMP + 2 H+ + L-Asparagine in the cytosol. Asparagine Synthetase (EC 6.3.1.1, 6.3.5.4), no gene assigned.
Subsystem: L-asparagine biosynthesis II

- Pyruvate + L-Aspartate4-semialdehyde -> Dihydrodipicolinate + 2 H2O + H+ in the cytosol. L-Aspartate-4-Semialdehyde Hydro-Lyase (Adding Pyruvate And Cyclizing) (EC 4.2.1.52), no gene assigned.
Subsystem: L-lysine biosynthesis I

- 9 NADPH + 8 H+ + Isobutyryl-CoA + 2 Malonyl-acyl-carrierprotein- <-> (E)-8-methyl-6-nonenoate + 5 H2O + 9 NADP + CoA + 2 ACP in the cytosol. rxn41088_c, no gene assigned.
- 3 H2O + H+ + Isobutyryl-CoA + 2 Malonyl-acyl-carrierprotein- <-> 4 O2 + CoA + 2 ACP + (E)-8-methyl-6-nonenoate in the cytosol. RXN-8926, no gene assigned.
Subsystem: capsaicin biosynthesis

- 3 H+ + H2S + L-Aspartate4-semialdehyde + 2 Reduced-ferredoxins <-> H2O + Homocysteine + 2 Oxidized-ferredoxins in the cytosol. rxn41427_c (EC 2.8.1.m), no gene assigned.
Subsystem: L-methionine biosynthesis IV (archaea)

- NAD + 2 H2 + 2 Oxidized-ferredoxins <-> NADH + 3 H+ + 2 Reduced-ferredoxins in the cytosol. bifurcating [FeFe] hydrogenase (EC 1.12.1.4), no gene assigned.
Subsystem: hydrogen production I

- 2 NO <-> O2 + N2 in the cytosol. R09996, no gene assigned.
Subsystem: nitrite-dependent anaerobic methane oxidation

- 6 Reduced-flavodoxins + H2O + ATP + 7 H+ + N2 <-> 6 Oxidized-flavodoxins + ADP + Phosphate + 2 NH3 in the cytosol. Reduced Flavodoxin:Dinitrogen Oxidoreductase (Atp-Hydrolysing) (EC 1.19.6.1), no gene assigned.
Subsystem: nitrogen fixation II (flavodoxin)